Histidine metabolism - Mesorhizobium huakuii
KEGG pathway mhua00340
Organism: Mesorhizobium huakuii (Prokaryotes > Bacteria > Alphaproteobacteria > Mesorhizobium)
Genes are placed on KEGG's reference pathway by orthology. The organism may not use every step.
Class: Metabolism > Amino acid metabolism

[Histidine biosynthesis, PRPP => histidine (module M00026, complete in this genome)]
(1) 5-Phospho-alpha-D-ribose 1-diphosphate <=> 1-(5-Phospho-D-ribosyl)-ATP. 1-(5-Phospho-D-ribosyl)-ATP + Diphosphate <=> ATP + 5-Phospho-alpha-D-ribose 1-diphosphate (R01071, EC 2.4.2.17). Catalysed by ATP phosphoribosyltransferase: MCHK_0496; ATP phosphoribosyltransferase regulatory subunit: MCHK_0495.
(2) 1-(5-Phospho-D-ribosyl)-ATP => Phosphoribosyl-AMP. 1-(5-Phospho-D-ribosyl)-ATP + H2O <=> Phosphoribosyl-AMP + Diphosphate (R04035, EC 3.6.1.31). Catalysed by phosphoribosyl-ATP pyrophosphohydrolase: MCHK_6085.
(3) Phosphoribosyl-AMP => 5-(5-Phospho-D-ribosylaminoformimino)-1-(5-phosphoribosyl)-imidazole-4-carboxamide. Phosphoribosyl-AMP + H2O <=> 5-(5-Phospho-D-ribosylaminoformimino)-1-(5-phosphoribosyl)-imidazole-4-carboxamide (R04037, EC 3.5.4.19). Catalysed by phosphoribosyl-AMP cyclohydrolase: hisI (MCHK_2659).
(4) 5-(5-Phospho-D-ribosylaminoformimino)-1-(5-phosphoribosyl)-imidazole-4-carboxamide <=> N-(5'-Phospho-D-1'-ribulosylformimino)-5-amino-1-(5''-phospho-D-ribosyl)-4-imidazolecarboxamide (R04640, EC 5.3.1.16). Catalysed by phosphoribosylformimino-5-aminoimidazole carboxamide ribotide isomerase: hisA (MCHK_6082).
(5) N-(5'-Phospho-D-1'-ribulosylformimino)-5-amino-1-(5''-phospho-D-ribosyl)-4-imidazolecarboxamide => D-erythro-1-(Imidazol-4-yl)glycerol 3-phosphate. N-(5'-Phospho-D-1'-ribulosylformimino)-5-amino-1-(5''-phospho-D-ribosyl)-4-imidazolecarboxamide + L-Glutamine <=> D-erythro-1-(Imidazol-4-yl)glycerol 3-phosphate + 1-(5'-Phosphoribosyl)-5-amino-4-imidazolecarboxamide + L-Glutamate (R04558, EC 4.3.2.10). Catalysed by imidazole glycerol-phosphate synthase subunit HisF: hisF (MCHK_6084); imidazole glycerol-phosphate synthase subunit HisH: hisH (MCHK_6081).
(6) D-erythro-1-(Imidazol-4-yl)glycerol 3-phosphate => 3-(Imidazol-4-yl)-2-oxopropyl phosphate. D-erythro-1-(Imidazol-4-yl)glycerol 3-phosphate <=> 3-(Imidazol-4-yl)-2-oxopropyl phosphate + H2O (R03457, EC 4.2.1.19). Catalysed by imidazoleglycerol-phosphate dehydratase: hisB (MCHK_6079).
(7) 3-(Imidazol-4-yl)-2-oxopropyl phosphate <=> L-Histidinol phosphate. L-Histidinol phosphate + 2-Oxoglutarate <=> 3-(Imidazol-4-yl)-2-oxopropyl phosphate + L-Glutamate (R03243, EC 2.6.1.9). Catalysed by histidinol-phosphate aminotransferase: MCHK_0604, MCHK_0619, MCHK_1181, MCHK_4931.
(8) L-Histidinol phosphate => L-Histidinol. L-Histidinol phosphate + H2O <=> L-Histidinol + Orthophosphate (R03013, EC 3.1.3.15). Catalysed by histidinol-phosphatase: hisN (MCHK_4552).
(9) L-Histidinol => L-Histidinal. L-Histidinol + NAD+ <=> L-Histidinal + NADH + H+ (R03012, EC 1.1.1.23). Catalysed by histidinol dehydrogenase: hisD (MCHK_0144), hisD (MCHK_0621).
(10) L-Histidinal => L-Histidine. L-Histidinal + H2O + NAD+ <=> L-Histidine + NADH + H+ (R01163, EC 1.1.1.23). Catalysed by histidinol dehydrogenase: hisD.

[Histidine degradation, histidine => N-formiminoglutamate => glutamate (module M00045, complete in this genome)]
(1) L-Histidine => Urocanate. L-Histidine <=> Urocanate + Ammonia (R01168, EC 4.3.1.3). Catalysed by histidine ammonia-lyase: MCHK_0638, hutH (MCHK_1628), MCHK_1949, MCHK_3318.
(2) Urocanate => 4-Imidazolone-5-propanoate. 4-Imidazolone-5-propanoate <=> Urocanate + H2O (R02914, EC 4.2.1.49). Catalysed by urocanate hydratase: MCHK_1631.
(3) 4-Imidazolone-5-propanoate => N-Formimino-L-glutamate. 4-Imidazolone-5-propanoate + H2O <=> N-Formimino-L-glutamate (R02288, EC 3.5.2.7). Catalysed by imidazolonepropionase: MCHK_1627.
(4) N-Formimino-L-glutamate => N-Formyl-L-glutamate. N-Formimino-L-glutamate + H2O <=> N-Formyl-L-glutamate + Ammonia (R02286, EC 3.5.3.13). Catalysed by formimidoylglutamate deiminase: MCHK_1626.
(5) N-Formyl-L-glutamate => L-Glutamate. N-Formyl-L-glutamate + H2O <=> Formate + L-Glutamate (R00525, EC 3.5.1.68). Catalysed by N-formylglutamate deformylase: hutG (MCHK_1629).

[Further reactions]
  L-Glutamate + L-Cysteine => gamma-L-Glutamyl-L-cysteine. ATP + L-Glutamate + L-Cysteine <=> ADP + Orthophosphate + gamma-L-Glutamyl-L-cysteine (R00894, EC 6.3.2.2). Catalysed by glutamate---cysteine ligase: MCHK_0477.
  Imidazole-4-acetaldehyde => Imidazole-4-acetate. Imidazole-4-acetaldehyde + NAD+ + H2O <=> Imidazole-4-acetate + NADH + H+ (R04065, EC 1.2.1.3). Catalysed by aldehyde dehydrogenase (NAD+): MCHK_0267, MCHK_3713, MCHK_3823, MCHK_5849.
  N-Methylhistamine => Methylimidazole acetaldehyde. N-Methylhistamine + H2O + Oxygen <=> Methylimidazole acetaldehyde + Ammonia + Hydrogen peroxide (R04674, EC 1.4.3.4). Catalysed by monoamine oxidase: MCHK_5043.

[Modules complete in this genome]
  Histidine biosynthesis, PRPP => histidine (M00026)
  Histidine degradation, histidine => N-formiminoglutamate => glutamate (M00045)
